# Oxidative phosphorylation - Vibrio cholerae O1 O395
KEGG pathway vco00190
Organism: Vibrio cholerae O1 O395 (Prokaryotes > Bacteria > other Gammaproteobacteria > Vibrio)
Projected from a reference pathway through KEGG orthologs, so not all of it need apply to this organism.
Class: Metabolism > Energy metabolism

Reactions
Succinate + Quinone => Fumarate + Hydroquinone. Quinone + Succinate <=> Hydroquinone + Fumarate (R02164, EC 1.3.5.1). Catalysed by succinate dehydrogenase flavoprotein subunit: sdhA (VC0395_A1675); succinate dehydrogenase iron-sulfur subunit: sdhB (VC0395_A1674); succinate dehydrogenase cytochrome b subunit: sdhC (VC0395_A1677); succinate dehydrogenase membrane anchor subunit: sdhD (VC0395_A1676); succinate dehydrogenase flavoprotein subunit: frdA (VC0395_A2230); succinate dehydrogenase iron-sulfur subunit: frdB (VC0395_A2231); succinate dehydrogenase subunit C: frdC (VC0395_A2232); succinate dehydrogenase subunit D: frdD (VC0395_A2233).

Other genes on the map
ndh (VC0395_A1480): NADH dehydrogenase [K03885; EC 1.6.5.9]
petA (VC0395_A0105): ubiquinol--cytochrome c reductase, iron-sulfur subunit [K00411; EC 7.1.1.8]
petB (VC0395_A0106): ubiquinol--cytochrome c reductase, cytochrome B [K00412]
petC (VC0395_A0107): ubiquinol--cytochrome c reductase, cytochrome c1 [K00413]
ccoN (VC0395_A1053): cytochrome c oxidase, subunit CcoN [K00404; EC 7.1.1.9]
ccoO (VC0395_A1052): cytochrome c oxidase, subunit CcoO [K00405]
ccoQ (VC0395_A1051): cytochrome c oxidase, cbb3-type, CcoQ subunit [K00407]
ccoP (VC0395_A1050): cytochrome c oxidase, subunit CcoP [K00406]
cydA-1 (VC0395_A1435): cytochrome d ubiquinol oxidase, subunit I [K00425; EC 7.1.1.7]
qxtA (VC0395_A1175): quinol oxidase, subunit I [K00425; EC 7.1.1.7]
cydA-2 (VC0395_0365): cytochrome d ubiquinol oxidase, subunit I [K00425; EC 7.1.1.7]
cydB-1 (VC0395_A1434): cytochrome d ubiquinol oxidase, subunit II [K00426; EC 7.1.1.7]
qxtB (VC0395_A1174): quinol oxidase, subunit II [K00426; EC 7.1.1.7]
cydB-2 (VC0395_0364): cytochrome d ubiquinol oxidase, subunit II [K00426; EC 7.1.1.7]
atpA (VC0395_A2526): ATP synthase F1, alpha subunit [K02111; EC 7.1.2.2, 7.2.2.1]
atpD (VC0395_A2528): ATP synthase F1, beta subunit [K02112; EC 7.1.2.2, 7.2.2.1]
atpG (VC0395_A2527): ATP synthase F1, gamma subunit [K02115]
atpH (VC0395_A2525): ATP synthase F1, delta subunit [K02113]
atpC (VC0395_A2529): ATP synthase F1, epsilon subunit [K02114]
atpB (VC0395_A2522): ATP synthase F0, A subunit [K02108]
atpF (VC0395_A2524): ATP synthase F0, B subunit [K02109]
atpE (VC0395_A2523): ATP synthase F0, C subunit [K02110]
ppa (VC0395_A2123): inorganic pyrophosphatase [K01507; EC 3.6.1.1]
VC0395_A1292: conserved hypothetical protein [K15986; EC 3.6.1.1]
ppk (VC0395_A0257): polyphosphate kinase [K00937; EC 2.7.4.1]
VC0395_A0262: conserved hypothetical protein [K22468; EC 2.7.4.34]

Modules complete in this genome
Fumarate reductase, prokaryotes (M00150)
Cytochrome c oxidase, cbb3-type (M00156)
Succinate dehydrogenase, prokaryotes (M00149)
Cytochrome bc1 complex respiratory unit (M00151)
F-type ATPase, prokaryotes and chloroplasts (M00157)
